A KEGG organism pathway
Organism: Methanoculleus receptaculi (Prokaryotes > Archaea > Methanobacteriota > Methanoculleus)
The steps and any description are KEGG's general ones. This genome's genes are matched to them by orthology.

Reactions:
- beta-Alanine => D-4'-Phosphopantothenate. ATP + (R)-4-Phosphopantoate + beta-Alanine <=> AMP + Diphosphate + D-4'-Phosphopantothenate (R09379, EC 6.3.2.36). Catalysed by 4-phosphopantoate---beta-alanine ligase: R6Y96_07645.
- L-Aspartate => beta-Alanine. L-Aspartate <=> beta-Alanine + CO2 (R00489, EC 4.1.1.11). Catalysed by tyrosine decarboxylase / aspartate 1-decarboxylase: mfnA (R6Y96_08920).

This pathway is beta-Alanine metabolism - Methanoculleus receptaculi.
KEGG pathway mrc00410
Class: Metabolism > Metabolism of other amino acids
